Drug metabolism - other enzymes - Panthera pardus (leopard)
KEGG pathway ppad00983
Organism: Panthera pardus (leopard) (Eukaryotes > Animals > Mammals > Carnivora)
The steps and any description are KEGG's general ones. This genome's genes are matched to them by orthology.
Class: Metabolism > Xenobiotics biodegradation and metabolism

[Reactions]
- Capecitabine (JAN/USP/INN) => 5'-Deoxy-5-fluorocytidine. Capecitabine + H2O <=> 5'-Deoxy-5-fluorocytidine + 1-Pentanol + CO2 (R08220, EC 3.1.1.1). Catalysed by carboxylesterase 1: CES1 (109270897); carboxylesterase 2: CES2 (109270797).
- 5'-Deoxy-5-fluorocytidine => Doxifluridine (JP19/INN). 5'-Deoxy-5-fluorocytidine + H2O <=> 5'-Deoxy-5-fluorouridine + Ammonia (R08221, EC 3.5.4.5). Catalysed by cytidine deaminase: CDA (109274246).
- Fluorouracil (JP19/USP/INN) => 5,6-Dihydro-5-fluorouracil. 5-FU + NADPH + H+ <=> 5,6-Dihydro-5-fluorouracil + NADP+ (R08226, EC 1.3.1.2). Catalysed by dihydropyrimidine dehydrogenase (NADP+): DPYD (109271896).
- 5,6-Dihydro-5-fluorouracil => alpha-Fluoro-beta-ureidopropionic acid. 5,6-Dihydro-5-fluorouracil + H2O <=> alpha-Fluoro-beta-ureidopropionic acid (R08227, EC 3.5.2.2). Catalysed by dihydropyrimidinase: DPYS (109277954).
- alpha-Fluoro-beta-ureidopropionic acid => alpha-Fluoro-beta-alanine. alpha-Fluoro-beta-ureidopropionic acid + H2O <=> alpha-Fluoro-beta-alanine + CO2 + Ammonia (R08228, EC 3.5.1.6). Catalysed by beta-ureidopropionase: UPB1 (109277441).
- Fluorouracil (JP19/USP/INN) <=> 5-Fluorouridine. 5-FU + alpha-D-Ribose 1-phosphate <=> 5-Fluorouridine + Orthophosphate (R08229, EC 2.4.2.3). Catalysed by uridine phosphorylase: UPP1 (109267959).
- 5-Fluorouridine => 5-Fluorouridine monophosphate. 5-Fluorouridine + ATP <=> 5-Fluorouridine monophosphate + ADP (R08232, EC 2.7.1.48). Catalysed by uridine kinase: UCKL1 (109253342), UCK2 (109276624), UCK1 (109250004).
- 5-Fluorouridine monophosphate => 5-Fluorouridine diphosphate. ATP + 5-Fluorouridine monophosphate <=> ADP + 5-Fluorouridine diphosphate (R11891, EC 2.7.4.14). Catalysed by UMP-CMP kinase: CMPK1 (109266925).
- 5-Fluorouridine diphosphate => 5-Fluorodeoxyuridine diphosphate. 5-Fluorodeoxyuridine diphosphate + Thioredoxin disulfide + H2O <=> 5-Fluorouridine diphosphate + Thioredoxin (R11893, EC 1.17.4.1). Catalysed by ribonucleoside-diphosphate reductase subunit M1: RRM1 (109267118); ribonucleoside-diphosphate reductase subunit M2: RRM2B (109277987), RRM2 (109268699).
- 5-Fluorodeoxyuridine diphosphate => 5-Fluorodeoxyuridine triphosphate. ATP + 5-Fluorodeoxyuridine diphosphate <=> ADP + 5-Fluorodeoxyuridine triphosphate (R11895, EC 2.7.4.6). Catalysed by nucleoside-diphosphate kinase: NME7 (109251983), NME3 (109278427), NME4 (109259631), NME2 (109247265), NME1 (109247266), NME6 (109247754).
- 5-Fluorodeoxyuridine triphosphate => 5-Fluorodeoxyuridine monophosphate. 5-Fluorodeoxyuridine triphosphate + H2O <=> 5-Fluorodeoxyuridine monophosphate + Diphosphate (R11896, EC 3.6.1.23). Catalysed by dUTP diphosphatase: DUT (109263022), 109273815.
- 5-Fluorodeoxyuridine monophosphate => 5-Fluorodeoxyuridine diphosphate. ATP + 5-Fluorodeoxyuridine monophosphate <=> ADP + 5-Fluorodeoxyuridine diphosphate (R11892, EC 2.7.4.14). Catalysed by UMP-CMP kinase: CMPK1.
- 5-Fluorouridine diphosphate => 5-Fluorouridine triphosphate. ATP + 5-Fluorouridine diphosphate <=> ADP + 5-Fluorouridine triphosphate (R11894, EC 2.7.4.6). Catalysed by nucleoside-diphosphate kinase: NME7, NME3, NME4, NME2, NME1, NME6.
- Floxuridine (USP/INN) => 5-Fluorodeoxyuridine monophosphate. 5-Fluorodeoxyuridine + ATP <=> 5-Fluorodeoxyuridine monophosphate + ADP (R08233, EC 2.7.1.21). Catalysed by thymidine kinase: TK1 (109276860), TK2 (109270810).
- Fluorouracil (JP19/USP/INN) => 5-Fluorouridine monophosphate. 5-FU + 5-Phospho-alpha-D-ribose 1-diphosphate <=> 5-Fluorouridine monophosphate + Diphosphate (R08231, EC 2.4.2.10). Catalysed by uridine monophosphate synthetase: UMPS (109266511).
- Mercaptopurine (INN) => 6-Thiourate. 6-Mercaptopurine + 2 H2O + 2 Oxygen <=> 6-Thiourate + 2 Hydrogen peroxide (R08235, EC 1.17.3.2). Catalysed by xanthine dehydrogenase/oxidase: XDH (109262396), 109261405.
- Mercaptopurine (INN) => 6-Methylmercaptopurine. 6-Mercaptopurine + S-Adenosyl-L-methionine <=> 6-Methylmercaptopurine + S-Adenosyl-L-homocysteine (R08236, EC 2.1.1.67). Catalysed by thiopurine S-methyltransferase: TPMT (109249582).
- 6-Methylmercaptopurine => 6-Methylthiopurine 5'-monophosphate ribonucleotide. 6-Methylmercaptopurine + 5-Phospho-alpha-D-ribose 1-diphosphate <=> 6-Methylthiopurine 5'-monophosphate ribonucleotide + Diphosphate (R08238, EC 2.4.2.8). Catalysed by hypoxanthine phosphoribosyltransferase: HPRT1 (109253727).
- Mercaptopurine (INN) => 6-Thioinosine-5'-monophosphate. 6-Mercaptopurine + 5-Phospho-alpha-D-ribose 1-diphosphate <=> 6-Thioinosine-5'-monophosphate + Diphosphate (R08237, EC 2.4.2.8). Catalysed by hypoxanthine phosphoribosyltransferase: HPRT1.
- 6-Thioinosine-5'-monophosphate => 6-Methylthiopurine 5'-monophosphate ribonucleotide. 6-Thioinosine-5'-monophosphate + S-Adenosyl-L-methionine <=> 6-Methylthiopurine 5'-monophosphate ribonucleotide + S-Adenosyl-L-homocysteine (R08239, EC 2.1.1.67). Catalysed by thiopurine S-methyltransferase: TPMT.
- 6-Thioinosine-5'-monophosphate => 6-Thioxanthine 5'-monophosphate. 6-Thioinosine-5'-monophosphate + NAD+ + H2O <=> 6-Thioxanthine 5'-monophosphate + NADH + H+ (R08240, EC 1.1.1.205). Catalysed by IMP dehydrogenase: IMPDH1 (109268949), IMPDH2 (109247791).
- 6-Thioxanthine 5'-monophosphate => 6-Thioguanosine monophosphate. 6-Thioxanthine 5'-monophosphate + ATP + L-Glutamine + H2O <=> 6-Thioguanosine monophosphate + AMP + Diphosphate + L-Glutamate (R08244, EC 6.3.5.2). Catalysed by GMP synthase (glutamine-hydrolysing): GMPS (109261703).
- 6-Thioguanosine monophosphate => 6-Methylthioguanosine monophosphate. 6-Thioguanosine monophosphate + S-Adenosyl-L-methionine <=> 6-Methylthioguanosine monophosphate + S-Adenosyl-L-homocysteine (R08246, EC 2.1.1.67). Catalysed by thiopurine S-methyltransferase: TPMT.
- 6-Mercaptopurine ribonucleoside triphosphate => 6-Thioinosine-5'-monophosphate. 6-Mercaptopurine ribonucleoside triphosphate + H2O <=> 6-Thioinosine-5'-monophosphate + Diphosphate (R08243, EC 3.6.1.66). Catalysed by XTP/dITP diphosphohydrolase: ITPA (109274773).
- Tioguanine (INN) => 6-Thioguanosine monophosphate. Thioguanine + 5-Phospho-alpha-D-ribose 1-diphosphate <=> 6-Thioguanosine monophosphate + Diphosphate (R08245, EC 2.4.2.8). Catalysed by hypoxanthine phosphoribosyltransferase: HPRT1.
- Isoniazid (JP19/USP/INN) => N-Acetylisoniazid. Acetyl-CoA + Isoniazid <=> CoA + N-Acetylisoniazid (R08248, EC 2.3.1.5). Catalysed by arylamine N-acetyltransferase: 109262233.
- N-Acetylisoniazid => Isonicotinic acid + Acetylhydrazine. N-Acetylisoniazid + H2O <=> Acetylhydrazine + Isonicotinic acid (R08249, EC 3.1.1.1). Catalysed by carboxylesterase 1: CES1.
- Acetylhydrazine => N,N'-Diacetylhydrazine. Acetyl-CoA + Acetylhydrazine <=> CoA + N,N'-Diacetylhydrazine (R08250, EC 2.3.1.5). Catalysed by arylamine N-acetyltransferase: 109262233.
- Hydrazine => Acetylhydrazine. Acetyl-CoA + Hydrazine <=> CoA + Acetylhydrazine (R11902, EC 2.3.1.5). Catalysed by arylamine N-acetyltransferase: 109262233.
- Acetylhydrazine => Hepatotoxins. Acetylhydrazine + NADPH + H+ + Oxygen <=> Hepatotoxins + NADP+ + H2O (R11904, EC 1.14.14.-). Catalysed by cytochrome P450 family 2 subfamily E1: CYP2E1 (109256725).
- Hepatotoxins => R-S-Glutathione. Hepatotoxins + Glutathione <=> R-S-Glutathione (R11905, EC 2.5.1.18). Catalysed by glutathione S-transferase: GSTO2 (109272865), GSTO1 (109272866), MGST1 (109268670), 109271753, 109271754, 109271755, GSTA4 (109271756), 109271852, MGST2 (109249523), MGST3 (109276627), 109277454, 109277455, 109277456, 109277457, 109277789, 109272003; glutathione S-transferase P: 109246865, 109246991.
- Isoniazid (JP19/USP/INN) => Hydrazine + Isonicotinic acid. Isoniazid + H2O <=> Isonicotinic acid + Hydrazine (R08251, EC 3.1.1.1). Catalysed by carboxylesterase 1: CES1.
- Irinotecan (INN) => SN-38. Irinotecan + H2O <=> SN-38 + 1,4'-Bipiperidine-1'-carboxylic acid (R08255, EC 3.1.1.1). Catalysed by carboxylesterase 1: CES1; carboxylesterase 2: CES2.
- SN-38 => SN38 glucuronide. SN-38 + UDP-glucuronate <=> SN38 glucuronide + UDP (R08259, EC 2.4.1.17). Catalysed by glucuronosyltransferase: 109264873, 109278177, 109278196.
- SN38 glucuronide => SN-38. SN38 glucuronide + H2O <=> SN-38 + D-Glucuronate (R08260, EC 3.2.1.31). Catalysed by beta-glucuronidase: GUSB (109250657).
- NPC => SN-38. NPC + H2O <=> SN-38 + 4-Amino-1-piperidinecarboxylic acid (R08258, EC 3.1.1.1). Catalysed by carboxylesterase 1: CES1; carboxylesterase 2: CES2.
- Isoniazid (JP19/USP/INN) => Isonicotinoyl radical. Isoniazid + Hydrogen peroxide <=> Isonicotinoyl radical + Diimine + 2 H2O (R11906, EC 1.11.2.2). Catalysed by myeloperoxidase: MPO (109247205).

[Compounds on the reference map, across all species]
NAD+; NADP+; R-S-Glutathione; 6-Mercaptopurine; 5-Fluorodeoxyuridine monophosphate; 6-Thioinosine-5'-monophosphate; Hydrazine; Fluoroacetate; Azathioprine; Isoniazid; Isonicotinic acid; Acetylhydrazine; N-Acetylisoniazid; Thioguanine; 5-FU; SN-38; SN38 glucuronide; 5-Fluorodeoxyuridine; Capecitabine; Tegafur; 5'-Deoxy-5-fluorouridine; Carmofur; APC; NPC; 6-Thiourate; 6-Methylmercaptopurine; 6-Methylthiopurine 5'-monophosphate ribonucleotide; 6-Mercaptopurine ribonucleoside 5'-diphosphate; 6-Mercaptopurine ribonucleoside triphosphate; 6-Thioxanthine 5'-monophosphate; 6-Thioguanosine monophosphate; 6-Methylthioguanosine monophosphate; 1-Methyl-4-nitroimidazole; N,N'-Diacetylhydrazine; Isonicotinylglycine; Isoniazid pyruvate; Isoniazid alpha-ketoglutaric acid; 5,6-Dihydro-5-fluorouracil; alpha-Fluoro-beta-ureidopropionic acid; alpha-Fluoro-beta-alanine; 5-Fluorouridine; 5-Fluorouridine monophosphate; 5'-Deoxy-5-fluorocytidine; Irinotecan; 5-Fluorouridine diphosphate; 5-Fluorouridine triphosphate; 5-Fluorodeoxyuridine diphosphate; 5-Fluorodeoxyuridine triphosphate; Isonicotinoyl radical; Hepatotoxins; Isonicotinoyl-NAD adduct; Isonicotinoyl-NADP adduct
